Aromatic Acid Breakdown in Corynebacterium nuruki S6 4
Subsystem of EMBL GEMs Corynebacterium nuruki S6 4, a genome-scale metabolic model of Corynebacterium nuruki S6 4. It holds 3 reactions and 2 genes.
The model file names no subsystems; reactions are grouped by the subsystem or pathway that their identifiers have in BiGG, VMH, KEGG or MetaCyc, so a group may be only a fragment of its pathway.

1. HPA permease (3HOXPACt2pp)
   H+ [periplasm] + 3 Hydroxyphenylacetic acid [periplasm] → H+ [cytosol] + 3 Hydroxyphenylacetic acid [cytosol]
   Genes: WP_029450066.1

2. HPA monooxygenase (3HPAOX), EC 1.14.14.9
   H+ + NADH + O2 + 3 Hydroxyphenylacetic acid → H2O + NAD+ + 3-4-Dihydroxyphenylacetate  (cytosol)

3. Phenylacetic acid transport via outer membrane porin (PACt1)
   Phenylacetic acid [extracellular space] ⇌ Phenylacetic acid [periplasm]
   Genes: WP_010121634.1

Genes: WP_029450066.1, WP_010121634.1